Target: SAAL1
Organism: Homo sapiens
Evidence: text mining, prediction, high-throughput screens or automatic expansion of pathway diagrams; not curated as such by hand
Identifier: Q96ER3
Protein name: Protein SAAL1

Text-mined or predicted regulation:
1. Transcription factors without a cited paper, each regulates transcription of SAAL1: CTCF [ENCODE-proximal, PAZAR, DoRothEA confidence D]; E2F4, EGR1, ETS1, FOXA1, GATA2, GATA3, HNF4A, ZNF263 [PAZAR, DoRothEA confidence D]; SP2 [ReMap, DoRothEA confidence D]